8-oxo-(d)GTP detoxification I in Ectocarpus crouaniorum
Subsystem of 16bestgem Ectocarpus crouaniorum 2c MALE, a genome-scale metabolic model of Ectocarpus crouaniorum. It holds 3 reactions and 5 genes.

reaction | equation | compartment | EC | gene rule | PMID
RXN-11409 | GTP + 2 hydroxyl radical -> 8-oxo-GTP + H2O | cytosol | - | - | -
RXN-11410 | dGTP + 2 hydroxyl radical -> 8-oxo-dGTP + H2O | cytosol | - | - | -
RXN-11396: 8-oxo-dGTP diphosphohydrolase | 8-oxo-dGTP + H2O -> H+ + 8-oxo-dGMP + diphosphate | cytosol | - | (E_crouaniorum_2c_M_contig16_3478_1) or (E_crouaniorum_2c_M_contig18_4200_1) or (E_crouaniorum_2c_M_contig16_3391_1) or (E_crouaniorum_2c_M_contig16_3313_1) or (E_crouaniorum_2c_M_contig65_15990_1) | -